# Protein modification > phosphorylation > TKL protein kinase superfamily > receptor-like protein kinase (RLCK-X)

Organism: Brassica rapa
Source: MapMan bin assignment (PLAZA 5.0)

Genes assigned to this bin (5):
BraA04t17552Z, BraA02t07325Z, BraA10t44724Z, BraA07t32009Z, BraA01t00595Z

Identifier: 18.4.1.40
Parent bin: Protein modification > phosphorylation > TKL protein kinase superfamily
